Two-component system - Roseburia intestinalis XB6B4
KEGG pathway rix02020
Organism: Roseburia intestinalis XB6B4 (Prokaryotes > Bacteria > Clostridia > Roseburia)
Projected from a reference pathway through KEGG orthologs, so not all of it need apply to this organism.
Class: Environmental Information Processing > Signal transduction

Interactions and regulation (reference wiring, genes placed by orthology):
  Orthophosphate is linked to RO1_00670 [phoR] (relation type not given).
  RO1_00670 [phoR] activates RO1_00660 [phoB1] by phosphorylation.
  Bacitracin is linked to the complex of RO1_32240 [braE] + RO1_32220 [braD] (relation type not given).
  RO1_32240 [braE] activates RO1_32210 [braS].
  The complex of RO1_09610 [cheA] + RO1_00110 [mcp] group (RO1_00110 [mcp], RO1_00930 [mcp], RO1_02440 [mcp], RO1_05680 [mcp], RO1_09150 [mcp], RO1_09970 [mcp], RO1_10970 [mcp], RO1_11240 [mcp], RO1_15410 [mcp], RO1_17350 [mcp], RO1_17900 [mcp], RO1_19270 [mcp], RO1_19330 [mcp], RO1_20390 [mcp], RO1_27010 [mcp], RO1_31110 [mcp], RO1_31780 [mcp], RO1_34060 [mcp], RO1_37240 [mcp], RO1_37930 [mcp], RO1_41250 [mcp]) + RO1_09620 [cheW]/RO1_09960 [cheW] activates RO1_09490 [cheY]/RO1_15370 [cheY], RO1_09600 [cheB] and RO1_22300 [cheV] by phosphorylation.
  RO1_09600 [cheB] inhibits RO1_00110 [mcp] group by demethylation.
  RO1_15540 [cheR] activates RO1_00110 [mcp] group by methylation.
  RO1_22280 [vanSB] activates RO1_28780 [vanRC] by phosphorylation.
  RO1_28780 [vanRC] induces expression of RO1_43140 [vanY].
  RO1_08630 [yesM] group (RO1_08630 [yesM], RO1_12830 [yesM], RO1_17790 [yesM], RO1_22160 [yesM], RO1_23660 [yesM], RO1_26310 [yesM]) activates RO1_08640 [yesN] group (RO1_08640 [yesN], RO1_10330 [yesN], RO1_17780 [yesN], RO1_19070 [yesN], RO1_21490 [yesN], RO1_22170 [yesN], RO1_23650 [yesN], RO1_26320 [yesN]) by phosphorylation.
  RO1_19610 [flgM] inhibits RO1_09660 [fliA].

Genes:
  RO1_00670: Signal transduction histidine kinase [K07636; EC 2.7.13.3]
  RO1_00660: Response regulators consisting of a CheY-like receiver domain and a winged-helix DNA-binding domain [K07658]
  RO1_00600: phosphate ABC transporter substrate-binding protein, PhoT family (TC 3.A.1.7.1) [K02040]
  RO1_33510: hypothetical protein [K02040]
  RO1_01920: Trypsin-like serine proteases, typically periplasmic, contain C-terminal PDZ domain [K04771; EC 3.4.21.107]
  RO1_21080: Trypsin-like serine proteases, typically periplasmic, contain C-terminal PDZ domain [K04771; EC 3.4.21.107]
  RO1_01280: Flagellin and related hook-associated proteins [K02406]
  RO1_19740: Flagellin and related hook-associated proteins [K02406]
  RO1_31980: Flagellin and related hook-associated proteins [K02406]
  RO1_09660: RNA polymerase, sigma 28 subunit, SigD/FliA/WhiG [K02405]
  RO1_09440: Flagellar motor component [K02556]
  RO1_15340: Response regulators consisting of a CheY-like receiver domain and a winged-helix DNA-binding domain [K07775]
  RO1_18770: Signal transduction histidine kinase [K07652; EC 2.7.13.3]
  RO1_24440: chromosomal replication initiator protein DnaA [K02313]
  RO1_32240: Predicted permease. [K19084]
  RO1_32220: ABC-type antimicrobial peptide transport system, ATPase component [K19083]
  RO1_32210: Signal transduction histidine kinase [K19081; EC 2.7.13.3]
  RO1_22280: His Kinase A (phosphoacceptor) domain./Histidine kinase-, DNA gyrase B-, and HSP90-like ATPase./HAMP domain. [K18345; EC 2.7.13.3]
  RO1_28780: Response regulators consisting of a CheY-like receiver domain and a winged-helix DNA-binding domain [K18349]
  RO1_43140: D-alanyl-D-alanine carboxypeptidase [K07260; EC 3.4.17.14]
  RO1_29680: His Kinase A (phosphoacceptor) domain./Histidine kinase-, DNA gyrase B-, and HSP90-like ATPase./HAMP domain. [K20487; EC 2.7.13.3]
  RO1_33960: ABC-type multidrug transport system, ATPase component [K20490]
  RO1_33970: hypothetical protein [K20491]
  RO1_33980: hypothetical protein [K20492]
  RO1_12530: sporulation transcription factor Spo0A [K07699]
  RO1_23780: Malic enzyme [K00027; EC 1.1.1.38]
  RO1_21350: ABC-type multidrug transport system, ATPase component [K09697; EC 7.2.2.4]
  RO1_21360: ABC-2 type transporter. [K09696]
  RO1_06580: Membrane protein putatively involved in post-translational modification of the autoinducing quorum-sensing peptide [K07813]
  RO1_15760: Accessory gene regulator B. [K07813]
  RO1_25340: Accessory gene regulator B. [K07813]
  RO1_01270: Global regulator protein family. [K03563]
  RO1_19670: carbon storage regulator (csrA) [K03563]
  RO1_24350: Histidine kinase-, DNA gyrase B-, and HSP90-like ATPase./Histidine kinase. [K07777; EC 2.7.13.3]
  RO1_32070: hypothetical protein [K02651]
  RO1_04730: Type IV secretory pathway, VirB11 components, and related ATPases involved in archaeal flagella biosynthesis [K02283; EC 7.4.2.8]
  RO1_32040: Flp pilus assembly protein, ATPase CpaF [K02283; EC 7.4.2.8]
  RO1_32430: Type IV secretory pathway, VirB11 components, and related ATPases involved in archaeal flagella biosynthesis [K02283; EC 7.4.2.8]
  RO1_01760: hypothetical protein [K12510]
  RO1_32050: hypothetical protein [K12510]
  RO1_43290: hypothetical protein [K12510]
  RO1_32060: Bacterial type II secretion system protein F domain. [K12511]
  RO1_24840: nitrogen regulatory protein P-II [K04751]
  RO1_05130: glutamine synthetase, type I [K01915; EC 6.3.1.2]
  RO1_24860: Uncharacterized protein related to glutamine synthetase [K01915; EC 6.3.1.2]
  RO1_15540: Methylase of chemotaxis methyl-accepting proteins [K00575; EC 2.1.1.80]
  RO1_00110: Methyl-accepting chemotaxis protein [K03406]
  RO1_00930: Methyl-accepting chemotaxis protein [K03406]
  RO1_02440: Methyl-accepting chemotaxis protein [K03406]
  RO1_05680: Methyl-accepting chemotaxis protein [K03406]
  RO1_09150: Methyl-accepting chemotaxis protein [K03406]
  RO1_09970: Methyl-accepting chemotaxis protein [K03406]
  RO1_10970: Methyl-accepting chemotaxis protein [K03406]
  RO1_11240: Methyl-accepting chemotaxis protein [K03406]
  RO1_15410: Methyl-accepting chemotaxis protein [K03406]
  RO1_17350: Methyl-accepting chemotaxis protein [K03406]
  RO1_17900: Methyl-accepting chemotaxis protein [K03406]
  RO1_19270: Methyl-accepting chemotaxis protein [K03406]
  RO1_19330: Methyl-accepting chemotaxis protein [K03406]
  RO1_20390: Methyl-accepting chemotaxis protein [K03406]
  RO1_27010: Methyl-accepting chemotaxis protein [K03406]
  RO1_31110: Methyl-accepting chemotaxis protein [K03406]
  RO1_31780: Methyl-accepting chemotaxis protein [K03406]
  RO1_34060: Methyl-accepting chemotaxis protein [K03406]
  RO1_37240: Methyl-accepting chemotaxis protein [K03406]
  RO1_37930: Methyl-accepting chemotaxis protein [K03406]
  RO1_41250: Methyl-accepting chemotaxis protein [K03406]
  RO1_09620: Chemotaxis signal transduction protein [K03408]
  RO1_09960: Chemotaxis signal transduction protein [K03408]
  RO1_09610: Chemotaxis protein histidine kinase and related kinases [K03407; EC 2.7.13.3]
  RO1_09490: Response regulator containing CheY-like receiver domain and AraC-type DNA-binding domain [K03413]
  RO1_15370: Response regulator containing CheY-like receiver domain and AraC-type DNA-binding domain [K03413]
  RO1_09600: Chemotaxis response regulator containing a CheY-like receiver domain and a methylesterase domain [K03412; EC 3.1.1.61, 3.5.1.44]
  RO1_22300: Chemotaxis signal transduction protein [K03415]
  RO1_08120: TRAP-type C4-dicarboxylate transport system, periplasmic component [K11688]
  RO1_08190: tripartite ATP-independent periplasmic transporter solute receptor, DctP family [K11688]
  RO1_08130: TRAP-type C4-dicarboxylate transport system, small permease component [K11689]
  RO1_38490: TRAP-type C4-dicarboxylate transport system, small permease component [K11689]
  RO1_08140: TRAP transporter, DctM subunit [K11690]
  RO1_38500: TRAP transporter, DctM subunit [K11690]
  RO1_08630: Predicted signal transduction protein with a C-terminal ATPase domain [K07718; EC 2.7.13.3]
  RO1_12830: Histidine kinase-, DNA gyrase B-, and HSP90-like ATPase./Histidine kinase./HAMP domain. [K07718; EC 2.7.13.3]
  RO1_17790: Predicted signal transduction protein with a C-terminal ATPase domain [K07718; EC 2.7.13.3]
  RO1_22160: Histidine kinase-, DNA gyrase B-, and HSP90-like ATPase./Histidine kinase./HAMP domain. [K07718; EC 2.7.13.3]
  RO1_23660: Histidine kinase-, DNA gyrase B-, and HSP90-like ATPase./Histidine kinase./HAMP domain. [K07718; EC 2.7.13.3]
  RO1_26310: Predicted signal transduction protein with a C-terminal ATPase domain [K07718; EC 2.7.13.3]
  RO1_08640: Response regulator containing CheY-like receiver domain and AraC-type DNA-binding domain [K07720]
  RO1_10330: Response regulator containing CheY-like receiver domain and AraC-type DNA-binding domain [K07720]
  RO1_17780: two component transcriptional regulator, AraC family [K07720]
  RO1_19070: Response regulator containing CheY-like receiver domain and AraC-type DNA-binding domain [K07720]
  RO1_21490: Response regulator containing CheY-like receiver domain and AraC-type DNA-binding domain [K07720]
  RO1_22170: Response regulator containing CheY-like receiver domain and AraC-type DNA-binding domain [K07720]
  RO1_23650: Response regulator containing CheY-like receiver domain and AraC-type DNA-binding domain [K07720]
  RO1_26320: Response regulator containing CheY-like receiver domain and AraC-type DNA-binding domain [K07720]
  RO1_38920: Protein-tyrosine-phosphatase [K25307; EC 3.1.3.48]
  RO1_02500: Pectin methylesterase [K01051; EC 3.1.1.11]
  RO1_39790: Endoglucanase [K01179; EC 3.2.1.4]
  RO1_19610: Anti-sigma-28 factor, FlgM. [K02398]
